A KEGG organism pathway
Organism: Bombus bifarius (two-form bumblebee) (Eukaryotes > Animals > Insects > Hymenoptera)
The steps and any description are KEGG's general ones. This genome's genes are matched to them by orthology.

## Genes
* Sptr (117210063): sepiapterin reductase [K00072; EC 1.1.1.153]
* Dhpr (117215063): dihydropteridine reductase [K00357; EC 1.5.1.34]
* ple (117213312): tyrosine 3-monooxygenase isoform X1 [K00501; EC 1.14.16.2]
* Pi3K92E (117213983): phosphatidylinositol 4,5-bisphosphate 3-kinase catalytic subunit delta isoform [K00922; EC 2.7.1.153]
* 117208815: lipase 1-like [K01052; EC 3.1.1.13]
* 117211925: lipase 3-like isoform X1 [K01052; EC 3.1.1.13]
* 117217008: lipase 3-like [K01052; EC 3.1.1.13]
* 117216482: neuroendocrine convertase 1-like [K01359; EC 3.4.21.93]
* Pu (117206731): GTP cyclohydrolase 1 isoform X1 [K01495; EC 3.5.4.16]
* Ddc (117206336): aromatic-L-amino-acid decarboxylase [K01593; EC 4.1.1.28, 4.1.1.105]
* 117206393: 3,4-dihydroxyphenylacetaldehyde synthase 2-like [K01593; EC 4.1.1.28, 4.1.1.105]
* purple (117212411): 6-pyruvoyl tetrahydrobiopterin synthase isoform X1 [K01737; EC 4.2.3.12, 4.1.2.50]
* Pi3K21B (117209300): uncharacterized protein LOC117209300 isoform X1 [K02649]
* 117207988: protein kinase shaggy-like isoform X1 [K03083; EC 2.7.11.26]
* 117204453: heat shock 70 kDa protein cognate 4-like isoform X1 [K03283]
* Hsc70-4 (117207844): heat shock 70 kDa protein cognate 4 [K03283]
* Hsp90 (117209724): heat shock protein 83-like [K04079]
* 117211605: heat shock protein 83 [K04079]
* Dop2R (117204743): dopamine receptor D2 [K04145]
* 117208850: tachykinin receptor 3 [K04224]
* ETHR (117209091): growth hormone secretagogue receptor [K04284]
* Dsor1 (117213930): dual specificity mitogen-activated protein kinase kinase dSOR1 [K04368; EC 2.7.12.2]
* rl (117205996): mitogen-activated protein kinase 1 [K04371; EC 2.7.11.24]
* crc (117205230): cyclic AMP-dependent transcription factor ATF-4 [K04374]
* hop (117211945): tyrosine-protein kinase hopscotch isoform X1 [K04447; EC 2.7.10.2]
* Jra (117207147): transcription factor AP-1 [K04448]
* Akt (117211499): RAC serine/threonine-protein kinase [K04456; EC 2.7.11.1]
* 117212205: histone acetyltransferase p300 isoform X1 [K04498; EC 2.3.1.48]
* Med (117209776): mothers against decapentaplegic homolog 4 isoform X1 [K04501]
* Galphao (117215608): guanine nucleotide-binding protein G(o) subunit alpha [K04534]
* Gbeta13F (117207977): guanine nucleotide-binding protein G(I)\/G(S)\/G(T) subunit beta-1 [K04536]
* Gbeta5 (117204416): guanine nucleotide-binding protein subunit beta-5 [K04539]
* Ggamma30A (117217103): guanine nucleotide-binding protein subunit gamma-e [K04547]
* Dh44-R1 (117207259): corticotropin releasing hormone receptor 1 [K04578]
* Galphai (117211492): guanine nucleotide-binding protein G(i) subunit alpha [K04630]
* Galphas (117212346): guanine nucleotide-binding protein G(s) subunit alpha [K04632]
* Galphaq (117214932): guanine nucleotide-binding protein G(q) subunit alpha isoform X1 [K04634]
* Smr (117212069): uncharacterized protein LOC117212069 isoform X1 [K04650]
* sax (117208775): activin receptor type-1 isoform X1 [K04675; EC 2.7.11.30]
* Ca-alpha1D (117208331): muscle calcium channel subunit alpha-1 isoform X1 [K04851]
* Ca-alpha1T (117213095): voltage-dependent T-type calcium channel subunit alpha-1G isoform X1 [K04854]
* slo (117204883): calcium-activated potassium channel slowpoke isoform X1 [K04936]
* 117205753: short transient receptor potential channel 4-like [K04967]
* Trpgamma (117206755): transient receptor potential-gamma protein isoform X1 [K04967]
* trp (117211153): transient receptor potential protein [K04967]
* 117211908: gamma-aminobutyric acid receptor alpha-like [K05175]
* Grd (117213810): gamma-aminobutyric acid receptor alpha-like [K05175]
* Rdl (117209730): gamma-aminobutyric acid receptor subunit beta isoform X1 [K05181]
* Lcch3 (117211906): gamma-aminobutyric acid receptor subunit beta-like [K05181]
* GluRIB (117209715): glutamate receptor 1 isoform X1 [K05199]
* Nmdar1 (117207015): glutamate [NMDA] receptor subunit 1 isoform X1 [K05208]
* Nmdar2 (117210107): glutamate receptor ionotropic, NMDA 2B isoform X1 [K05210]
* 117217143: uncharacterized protein LOC117217143 isoform X1 [K05213]
* 117210582: insulin-like growth factor 1 [K05459]
* 117204741: 1-phosphatidylinositol 4,5-bisphosphate phosphodiesterase-like isoform X1 [K05858; EC 3.1.4.11]
* 117210465: 1-phosphatidylinositol 4,5-bisphosphate phosphodiesterase-like [K05858; EC 3.1.4.11]
* Plc21C (117212317): 1-phosphatidylinositol 4,5-bisphosphate phosphodiesterase classes I and II isoform X1 [K05858; EC 3.1.4.11]
* CrebB (117209117): cyclic AMP-responsive element-binding protein 1 [K05870]
* HDAC1 (117207768): histone deacetylase HDAC1 [K06067; EC 3.5.1.98]
* Hsl (117209615): hormone-sensitive lipase [K07188; EC 3.1.1.79]
* SREBP (117210950): sterol regulatory element-binding protein 1 [K07197]
* Tor (117213553): serine/threonine-protein kinase mTOR [K07203; EC 2.7.11.1]
* 117206697: tubulin beta-1 chain [K07375]
* 117208280: tubulin beta chain-like [K07375]
* 117208287: tubulin beta chain-like [K07375]
* Adcy2 (117207730): adenylate cyclase type 2 isoform X1 [K08042; EC 4.6.1.1]
* Ac3 (117214055): adenylate cyclase type 3 [K08043; EC 4.6.1.1]
* 117216992: adenylate cyclase type 6 isoform X1 [K08045; EC 4.6.1.1]
* Adcy8 (117209501): adenylyl cyclase 78C-like isoform X1 [K08048; EC 4.6.1.1]
* Ac13E (117208810): adenylate cyclase type 9 isoform X1 [K08049; EC 4.6.1.1]
* kar (117211021): MFS transporter, MCT family, solute carrier family 16 (monocarboxylic acid transporters), member 10 [K08187]
* Hr38 (117216327): nuclear receptor subfamily 4 group A member 2 [K08558]
* CrebA (117210574): cyclic AMP-responsive element-binding protein 3-like protein 2 [K09048]
* 117209409: transcription factor GATA-6-like isoform X1 [K09183]
* 117205589: early growth response protein 1 [K09203]
* 117213166: homeobox protein Nkx-2.1 [K09342]
* Lim3 (117206435): LIM homeobox protein 3/4 [K09374]
* 117217036: forkhead box protein L [K09405]
* CycD (117210569): G1/S-specific cyclin-D2 [K10151]
* Stat92E (117209933): signal transducer and activator of transcription 5B [K11224]
* 117206322: nuclear receptor coactivator 2-like isoform X1 [K11255]
* 117205913: estradiol 17-beta-dehydrogenase 8 [K13370; EC 1.1.1.62, 1.1.1.239]
* Duox (117206993): dual oxidase isoform X1 [K13411; EC 1.6.3.1, 1.11.1.-]
* put (117212174): activin receptor type-2A isoform X1 [K13596; EC 2.7.11.30]
* dsb (117206403): scavenger receptor class B member 1 [K13885]
* MED1 (117210715): mediator of RNA polymerase II transcription subunit 1 isoform X1 [K15144]
* MED14 (117211921): mediator of RNA polymerase II transcription subunit 14 [K15156]
* chico (117213506): insulin receptor substrate 1 [K16172]
* bmm (117213842): 1-acylglycerol-3-phosphate O-acyltransferase Pnpla3 isoform X1 [K16816; EC 3.1.1.3]
* 117217024: GATA-binding protein 2 [K17894]
* 117209842: transcription factor SOX9 (SOX group E) [K18435]
* Actbeta (117205079): inhibin beta chain [K22687]
* Smox (117207689): mothers against decapentaplegic homolog 3 [K23605]

The pathway described above: map04900 - Bombus bifarius (two-form bumblebee)
KEGG pathway bbif04900
